L-glutamate degradation via mesaconate pathway in Blautia argi

Class: Amino-acid degradation. Proteins placed by automatic annotation (unreviewed entries).

Sub-pathway: acetate and pyruvate from L-glutamate
Step 1 of 4: methylaspartate mutase (EC 5.4.99.1). Genes: glmS (DQQ01_11180, A0A2Z4UC64), glmE (DQQ01_11170, A0A2Z4UCN5)
  (2S,3S)-3-methyl-L-aspartate = L-glutamate [RHEA:12857]
